Protein modification > acetylation > NatA/NatE N-terminal acetylase complexes > NatE catalytic component NAA50
Physcomitrium patens, MapMan bin assignment (MapMan store resource 542)

Identifier: 18.2.1.2
Parent bin: Protein modification > acetylation > NatA/NatE N-terminal acetylase complexes

Genes assigned to this bin (1):
- pp3c13_8050v3.1
